zeaxanthin biosynthesis

Organism: Humulus lupulus
Source: HopCyc enzyme list, placed on PMN pathways by enzyme name (computationally predicted pathway/genome database)

Reactions in order:
1. β-carotene + dioxygen + 2 reduced ferredoxin [iron-sulfur] cluster + 2 H+ => β-cryptoxanthin + H2O + 2 oxidized ferredoxin [iron-sulfur] cluster (EC 1.14.99.-; RXN-8025)
   enzyme: Beta-carotene 3-hydroxylase, encoded by 006449F.G3, 002117F.G16, 008788F.G7, 007431F.G4
2. β-cryptoxanthin + dioxygen + 2 reduced ferredoxin [iron-sulfur] cluster + 2 H+ => zeaxanthin + H2O + 2 oxidized ferredoxin [iron-sulfur] cluster (EC 1.14.99.-; RXN-8026)
   no enzyme is linked to this step in the database

Genes (4): 006449F.G3, 002117F.G16, 008788F.G7, 007431F.G4

Identifier: PWY-5944
Pathway class: C40 Carotenoid Biosynthesis
Part of: superpathway of carotenoid biosynthesis in plants
Linked pathways: β-carotene -> β-carotene biosynthesis
Evidence in the reference record: computational

Summary (from the reference record of this pathway):
General information: Carotenoids with cyclic ends are integral constituents of plants, algae and cyanobacteria photosynthetic reaction centers. Animals, including humans, cannot synthesize carotenoids, although they are an essential source of retinoids and vitamin A. These isoprenoids pigments are lipid-soluble and are involved in a variety of functions including: protection against photooxidative stress through energy-dissipation of excess light absorbed by the antenna pigments; light-harvest for photosynthesis; the prominent lutein, as well as zeaxanthin, are involved in the reduction of cataract and macular degeneration; others are exploited as coloring agents in flowers and fruits to attract pollinators (and in industry as food colorant) and agents of seed dispersal; finally they are precursors for the plant growth hormone abscisic acid and vitamin A (for a succinct review of the applications of carotenoids, see [PMID 15012246]). Carotenoids are C40 isoprenoids which consist of eight isoprene units and can be divided in two major groups: carotene and xanthophylls. Carotenes are linear or cyclized hydrocarbons such as lycopene, α-carotene and β-carotene. Xanthophylls are oxygenated derivatives (epoxy, keto or hydroxyl groups) of carotenes; for example: lutein, zeaxanthin. The carotenoid composition varies from species to species; the concentration and composition of xanthophylls are affected by light intensity and the accumulation of specific carotenoids in fruit and flower chromoplasts is a highly, developmentally regulated process [PMID 12232210, 8485401]. Important carotenoids variations are observed during fruit ripening (for review, see [PMID 10205893]). Higher plant chloroplasts typically accumulate lutein, β-carotene, violaxanthin and neoxanthin in the thylakoid membrane-bound photosystems [PMID 1885603]. β-Carotene is generally found in the reaction center where it plays a critical photoprotective role by quenching triplet chlorophyll and singlet oxygen, and can undergo rapid degradation during photooxidation. Adjacent to the reaction centers, in the core complex proteins, β-carotene and lutein can be found [PMID 1885603, 8444169]. Finally, the surrounding antenna complexes contain xanthophylls (lutein, violaxanthin and neoxanthin) [PMID 1885603, 8444169]. In the chromoplasts of ripening fruits and flower petals, and in the chloroplasts of senescing leaves, the carotenoids are found in membranes or in oil bodies or other structures within the stroma. This pathway: Carotenes are oxygenated in various ways (hydroxylation, epoxydation, de-epoxidation) to form xanthophylls which comprise most of the carotenoid pigments in the thylakoid membranes. Hydroxylations play an important role in the oxygenation of carotenes and are catalyzed by hydroxylases acting specifically onto β or ε rings. It has been postulated that the regulation of ε-cyclase, possibly through control of gene expression, determines xanthophylls composition in leaves and other plant tissues, since its products (δ-carotene) is destined to the α-carotene branch [PMID 10205893]. Zeaxanthin is one of the most common carotenoid alcohols found in nature. It is the pigment that gives corn, saffron, and many other plants their characteristic color. Zeaxanthin breaks down to form picrocrocin and safranal, which are responsible for the taste and aroma of saffron.
